PpGpp biosynthesis in Acidihalobacter yilgarnensis

Class: Purine metabolism. Proteins placed by automatic annotation (unreviewed entries).

Sub-pathway: ppGpp from GDP
Step 1 of 1: guanosine-3',5'-bis(diphosphate) 3'-diphosphatase (EC 3.1.7.2). Genes: BI364_00465 (A0A1D8IJU6)
  guanosine 3',5'-bis(diphosphate) + H2O = GDP + diphosphate + H(+) [RHEA:14253]
